A KEGG organism pathway
Organism: Kangiella sediminilitoris (Prokaryotes > Bacteria > other Gammaproteobacteria > Kangiella)
Projected from a reference pathway through KEGG orthologs, so not all of it need apply to this organism.

Reaction sequence 1
Step 1: Glycerone phosphate <=> D-Glyceraldehyde 3-phosphate. D-Glyceraldehyde 3-phosphate <=> Glycerone phosphate (R01015, EC 5.3.1.1). Catalysed by triosephosphate isomerase (TIM): KS2013_261.
Step 2: D-Glyceraldehyde 3-phosphate <=> 3-Phospho-D-glyceroyl phosphate. D-Glyceraldehyde 3-phosphate + Orthophosphate + NAD+ <=> 3-Phospho-D-glyceroyl phosphate + NADH + H+ (R01061, EC 1.2.1.12). Catalysed by glyceraldehyde 3-phosphate dehydrogenase (phosphorylating): KS2013_139.
Step 3: 3-Phospho-D-glyceroyl phosphate <=> 3-Phospho-D-glycerate. ATP + 3-Phospho-D-glycerate <=> ADP + 3-Phospho-D-glyceroyl phosphate (R01512, EC 2.7.2.3). Catalysed by phosphoglycerate kinase: KS2013_140.
Step 4: 3-Phospho-D-glycerate <=> 2-Phospho-D-glycerate. 2-Phospho-D-glycerate <=> 3-Phospho-D-glycerate (R01518, EC 5.4.2.12). Catalysed by 2,3-bisphosphoglycerate-independent phosphoglycerate mutase: KS2013_310.
Step 5: 2-Phospho-D-glycerate <=> Phosphoenolpyruvate. 2-Phospho-D-glycerate <=> Phosphoenolpyruvate + H2O (R00658, EC 4.2.1.11). Catalysed by enolase 1/2/3: KS2013_1530.
Step 6: Phosphoenolpyruvate => Pyruvate. ATP + Pyruvate <=> ADP + Phosphoenolpyruvate (R00200, EC 2.7.1.40). Catalysed by pyruvate kinase: KS2013_926.

Reaction sequence 2
Step 1: Pyruvate + Thiamin diphosphate => 2-(alpha-Hydroxyethyl)thiamine diphosphate. Pyruvate + Thiamin diphosphate <=> 2-(alpha-Hydroxyethyl)thiamine diphosphate + CO2 (R00014, EC 1.2.4.1). Catalysed by pyruvate dehydrogenase E1 component: KS2013_1734.
Step 2: 2-(alpha-Hydroxyethyl)thiamine diphosphate + Enzyme N6-(lipoyl)lysine <=> [Dihydrolipoyllysine-residue acetyltransferase] S-acetyldihydrolipoyllysine + Thiamin diphosphate (R03270, EC 1.2.4.1). Catalysed by pyruvate dehydrogenase E1 component: KS2013_1734.
Step 3: [Dihydrolipoyllysine-residue acetyltransferase] S-acetyldihydrolipoyllysine <=> Acetyl-CoA + Enzyme N6-(dihydrolipoyl)lysine. Acetyl-CoA + Enzyme N6-(dihydrolipoyl)lysine <=> CoA + [Dihydrolipoyllysine-residue acetyltransferase] S-acetyldihydrolipoyllysine (R02569, EC 2.3.1.12). Catalysed by pyruvate dehydrogenase E2 component (dihydrolipoyllysine-residue acetyltransferase): KS2013_1733.
* Alternative to steps 1-3: Pyruvate => Acetyl-CoA. Pyruvate + CoA + NAD+ <=> Acetyl-CoA + CO2 + NADH + H+ (R00209, EC 1.2.1.104). Catalysed by pyruvate dehydrogenase E1 component: KS2013_1734; dihydrolipoyl dehydrogenase: KS2013_1732; pyruvate dehydrogenase E2 component (dihydrolipoyllysine-residue acetyltransferase): KS2013_1733.
Step 4: Enzyme N6-(dihydrolipoyl)lysine <=> Enzyme N6-(lipoyl)lysine. Enzyme N6-(dihydrolipoyl)lysine + NAD+ <=> Enzyme N6-(lipoyl)lysine + NADH + H+ (R07618, EC 1.8.1.4). Catalysed by dihydrolipoyl dehydrogenase: KS2013_1732.

Reaction sequence 3 (genes listed for only part of it)
Step 1: alpha-D-Glucose => alpha-D-Glucose 6-phosphate. Reaction R01786 or R02189 or R09085. No gene is listed for this step.
Step 2: alpha-D-Glucose 6-phosphate <=> D-Fructose 6-phosphate. Reaction R13199. No gene is listed for this step.
Step 3: D-Fructose 6-phosphate => D-Fructose 1,6-bisphosphate. ATP + D-Fructose 6-phosphate <=> ADP + D-Fructose 1,6-bisphosphate (R00756, EC 2.7.1.11). Catalysed by ATP-dependent phosphofructokinase / diphosphate-dependent phosphofructokinase: KS2013_1841.
Step 4: D-Fructose 1,6-bisphosphate <=> Glycerone phosphate + D-Glyceraldehyde 3-phosphate (R01068, EC 4.1.2.13). Catalysed by fructose-bisphosphate aldolase, class II: KS2013_141.
Step 5: Glycerone phosphate <=> D-Glyceraldehyde 3-phosphate. Reaction R01015 (KS2013_261), as in step 1 of reaction sequence 1.
Step 6: D-Glyceraldehyde 3-phosphate <=> 3-Phospho-D-glyceroyl phosphate. Reaction R01061 (KS2013_139), as in step 2 of reaction sequence 1.
Step 7: 3-Phospho-D-glyceroyl phosphate <=> 3-Phospho-D-glycerate. Reaction R01512 (KS2013_140), as in step 3 of reaction sequence 1.
Step 8: 3-Phospho-D-glycerate <=> 2-Phospho-D-glycerate. Reaction R01518 (KS2013_310), as in step 4 of reaction sequence 1.
Step 9: 2-Phospho-D-glycerate <=> Phosphoenolpyruvate. Reaction R00658 (KS2013_1530), as in step 5 of reaction sequence 1.
Step 10: Phosphoenolpyruvate => Pyruvate. Reaction R00200 (KS2013_926), as in step 6 of reaction sequence 1.

Further reactions
* Oxaloacetate => Phosphoenolpyruvate. ATP + Oxaloacetate <=> ADP + Phosphoenolpyruvate + CO2 (R00341, EC 4.1.1.49). Catalysed by phosphoenolpyruvate carboxykinase (ATP): KS2013_1400.
* D-Fructose 6-phosphate <=> D-Fructose 1,6-bisphosphate. Diphosphate + D-Fructose 6-phosphate <=> Orthophosphate + D-Fructose 1,6-bisphosphate (R00764, EC 2.7.1.90). Catalysed by ATP-dependent phosphofructokinase / diphosphate-dependent phosphofructokinase: KS2013_1841.
* Pyruvate <=> Phosphoenolpyruvate. ATP + Pyruvate + H2O <=> AMP + Phosphoenolpyruvate + Orthophosphate (R00199, EC 2.7.9.2). Catalysed by pyruvate, water dikinase: KS2013_1192.
* Acetate => Acetyl-CoA. ATP + Acetate + CoA <=> AMP + Diphosphate + Acetyl-CoA (R00235, EC 6.2.1.1). Catalysed by acetyl-CoA synthetase: KS2013_2059, KS2013_922.
* Ethanol <=> Acetaldehyde. Ethanol + NADP+ <=> Acetaldehyde + NADPH + H+ (R00746, EC 1.1.1.2). Catalysed by alcohol dehydrogenase (NADP+): KS2013_1198.
* D-Glucose 1-phosphate <=> alpha-D-Glucose 6-phosphate (R00959, EC 5.4.2.2). Catalysed by phosphomannomutase / phosphoglucomutase: KS2013_386.

Name of this pathway: Glycolysis / Gluconeogenesis - Kangiella sediminilitoris
KEGG pathway ksd00010
Class: Metabolism > Carbohydrate metabolism

Modules complete in this genome
* Glycolysis, core module involving three-carbon compounds (M00002)
* Pyruvate oxidation, pyruvate => acetyl-CoA (M00307)
